A KEGG organism pathway
Organism: Streptomyces flavusporus (Prokaryotes > Bacteria > Actinomycetota > Streptomyces)
Projected from a reference pathway through KEGG orthologs, so not all of it need apply to this organism.
Only part of this genome's gene assignments is listed here.

[Reactions]
2,5-Dichloro-carboxymethylenebut-2-en-4-olide => 2,5-Dichloro-4-oxohex-2-enedioate. 2,5-Dichloro-carboxymethylenebut-2-en-4-olide + H2O <=> 2,5-Dichloro-4-oxohex-2-enedioate (R06835, EC 3.1.1.45). Catalysed by carboxymethylenebutenolidase: ACKTSN_44700.
cis-2-Chloro-4-carboxymethylenebut-2-en-1,4-olide => 2-Chloromaleylacetate. cis-2-Chloro-4-carboxymethylenebut-2-en-1,4-olide + H2O <=> 2-Chloromaleylacetate (R05511, EC 3.1.1.45). Catalysed by carboxymethylenebutenolidase: ACKTSN_44700.
trans-4-Carboxymethylenebut-2-en-4-olide => 2-Maleylacetate. trans-4-Carboxymethylenebut-2-en-4-olide + H2O <=> 2-Maleylacetate (R06838, EC 3.1.1.45). Catalysed by carboxymethylenebutenolidase: ACKTSN_44700.
cis-4-Carboxymethylenebut-2-en-4-olide => 2-Maleylacetate. cis-4-Carboxymethylenebut-2-en-4-olide + H2O <=> 2-Maleylacetate (R03893, EC 3.1.1.45). Catalysed by carboxymethylenebutenolidase: ACKTSN_44700.
Protoanemonin => cis-Acetylacrylate. Protoanemonin + H2O <=> cis-Acetylacrylate (R05510, EC 3.1.1.45). Catalysed by carboxymethylenebutenolidase: ACKTSN_44700.
2,3,5-Trichlorodienelactone => 2,3,5-Trichloromaleylacetate. 2,3,5-Trichlorodienelactone + H2O <=> 2,3,5-Trichloromaleylacetate (R09136, EC 3.1.1.45). Catalysed by carboxymethylenebutenolidase: ACKTSN_44700.

Name of this pathway: Chlorocyclohexane and chlorobenzene degradation - Streptomyces flavusporus
KEGG pathway sflu00361
Class: Metabolism > Xenobiotics biodegradation and metabolism
